Organism: Cardamine hirsuta
Source: MapMan bin assignment (PLAZA 5.0)

Genes assigned to this bin (1):
- CARHR027880

MapMan bin: Multi-process regulation > Programmed Cell Death (PCD) system > PCD regulatory protein (NSL1)
Identifier: 27.2.12
Parent bin: Multi-process regulation > Programmed Cell Death (PCD) system
